L-valine biosynthesis in Apibacter muscae

Class: Amino-acid biosynthesis. Proteins placed by automatic annotation (unreviewed entries).

Sub-pathway: L-valine from pyruvate
Step 1 of 4: acetolactate synthase (EC 2.2.1.6). Genes: ilvN (ETU09_03010, A0A563DGZ3), ilvB (ETU09_03015, A0A563DHD3)
  2 pyruvate + H(+) = (2S)-2-acetolactate + CO2 [RHEA:25249]
Step 3 of 4: dihydroxy-acid dehydratase (EC 4.2.1.9). Genes: ilvD (ETU09_03020, A0A563DH76)
  (2R)-2,3-dihydroxy-3-methylbutanoate = 3-methyl-2-oxobutanoate + H2O [RHEA:24809]
  (2R,3R)-2,3-dihydroxy-3-methylpentanoate = (S)-3-methyl-2-oxopentanoate + H2O [RHEA:27694]
Step 4 of 4: branched-chain-amino-acid transaminase (EC 2.6.1.42). Genes: ETU09_06505 (A0A563DCS6)
  L-isoleucine + 2-oxoglutarate = (S)-3-methyl-2-oxopentanoate + L-glutamate [RHEA:24801]
  L-leucine + 2-oxoglutarate = 4-methyl-2-oxopentanoate + L-glutamate [RHEA:18321]
  L-valine + 2-oxoglutarate = 3-methyl-2-oxobutanoate + L-glutamate [RHEA:24813]

Not placed at a step:
Other members. Genes: ilvC (ETU09_03005, A0A563DH89)
